One subsystem of Alloclostridium_intestinigallinarum_corn_gapFilled_adapted (ParkinsonLab/Chicken_microbiome), a genome-scale metabolic model of Candidatus Alloclostridium intestinigallinarum: 3 reactions and 4 genes.

1. pyruvate:thiamin diphosphate acetaldehydetransferase (decarboxylating), EC 2.2.1.6, 4.1.3.18
   Pyruvate + H+ + TPP => CO2 + 2-Hydroxyethyl-ThPP  (cytosol)
   Genes: k141_1447_3137_1536

2. Glycerol:NAD+ oxidoreductase, EC 1.1.1.21, 1.1.1.139
   NAD + Glycerol <=> H+ + NADH + D-Glyceraldehyde  (cytosol)
   Genes: k141_485_1109_1921 or k141_87_3033_2014

3. Propane-1,3-diol:NAD+ 1-oxidoreductase, EC 1.1.1.202
   H+ + NADH + Propanal <=> NAD + Optal  (cytosol)
   Genes: k141_473_1576_344 or k141_87_3033_2014

Genes: k141_1447_3137_1536, k141_485_1109_1921, k141_87_3033_2014, k141_473_1576_344

Subsystem: pyruvate fermentation to ethanol II